# BMP5
Organism: Bos taurus

Receptors in cell-cell communication lists:
1. HJV: listed by ConnectomeDB2025; inferred from the human pair; PMID 23029472
2. RGMA: listed by ConnectomeDB2025; inferred from the human pair; PMID 23029472
3. RGMB: listed by ConnectomeDB2025; inferred from the human pair; PMID 23029472